AGORA2 Proteus vulgaris ATCC 49132: Glutamate metabolism
Organism: Proteus vulgaris ATCC 49132
9 reactions and 11 genes.
Reactions are grouped by the subsystem they have in other AGORA2 strains.

- 1-Pyrroline-5-carboxylate + 2 H2O + NAD+ -> L-glutamate + H+ + NADH in the cytoplasm. 1-pyrroline-5-carboxylate dehydrogenase (EC 1.5.1.12), encoded by Proteus_vulgaris_ATCC_49132__.RAST.CDS.2180.
- ATP + L-glutamate + Ammonium -> ADP + L-glutamine + H+ + phosphate in the cytoplasm. Glutamine Synthetase (EC 6.3.1.2), encoded by Proteus_vulgaris_ATCC_49132__.RAST.CDS.933.
- L-glutamine + H2O -> L-glutamate + Ammonium in the cytoplasm. glutaminase (EC 1.4.1.13, 1.4.7.1, 3.5.1.2, 3.5.1.38, 4.3.3.6, 6.3.4.2, 6.3.5.2, 6.3.5.4, 6.3.5.5), encoded by Proteus_vulgaris_ATCC_49132__.RAST.CDS.73 or Proteus_vulgaris_ATCC_49132__.RAST.CDS.1854.
- L-glutamate + H+ -> 4-Aminobutanoate + CO2 in the cytoplasm. Glutamate Decarboxylase (EC 4.1.1.15), encoded by Proteus_vulgaris_ATCC_49132__.RAST.CDS.1206 or Proteus_vulgaris_ATCC_49132__.RAST.CDS.2798.
- L-glutamate + H2O + NADP+ <-> 2-Oxoglutarate + H+ + NADPH + Ammonium in the cytoplasm. glutamate dehydrogenase (NADP) (EC 1.4.1.4), encoded by Proteus_vulgaris_ATCC_49132__.RAST.CDS.805.
- 2-Oxoglutarate + D-alanine <-> D-Glutamate + Pyruvate in the cytoplasm. D-alanine transaminase (EC 2.6.1.21), encoded by Proteus_vulgaris_ATCC_49132__.RAST.CDS.2011.
- D-Glutamate <-> L-glutamate in the cytoplasm. glutamate racemase (EC 5.1.1.3), encoded by Proteus_vulgaris_ATCC_49132__.RAST.CDS.593.
- 2 L-glutamate + NADP+ <-> 2-Oxoglutarate + L-glutamine + H+ + NADPH in the cytoplasm. L-Glutamate:NADP+ oxidoreductase (transaminating) (EC 1.4.1.13), encoded by Proteus_vulgaris_ATCC_49132__.RAST.CDS.408 and Proteus_vulgaris_ATCC_49132__.RAST.CDS.409.
- L-Glutamate 5-semialdehyde + H2O + NAD+ -> L-glutamate + 2 H+ + NADH in the cytoplasm. 1-pyrroline-5-carboxylate dehydrogenase (EC 1.5.1.12), encoded by Proteus_vulgaris_ATCC_49132__.RAST.CDS.2180.